One subsystem of AGORA2 Numidum massiliense mt3, a genome-scale metabolic model of Numidum massiliense mt3, version 2.01: 10 reactions and 11 genes.
Reactions are grouped by the subsystem they have in other AGORA2 strains.

1. glutamate-1-semialdehyde aminotransferase, EC 5.4.3.8
   L-Glutamate 1-semialdehyde ⇌ 5-Amino-4-oxopentanoate  (cytoplasm)
   Genes: BN1247_RS09460 or BN1247_RS02670 or BN1247_RS01220
   MetaNetX MNXR2422

2. Porphobilinogen Synthase, EC 4.2.1.24
   2 5-Amino-4-oxopentanoate → 2 H2O + H+ + Porphobilinogen  (cytoplasm)
   Genes: BN1247_RS02665
   Rhea 24067; KEGG R00036; MetaNetX MNXR103095

3. Hydroxymethylbilane Synthase, EC 2.5.1.61, 4.3.1.8
   H2O + 4 Porphobilinogen → Hydroxymethylbilane + 4 Ammonium  (cytoplasm)
   Genes: BN1247_RS02655
   Rhea 13188; KEGG R00084; MetaNetX MNXR100658

4. Uroporphyrinogen-Iii Synthase, EC 4.2.1.75
   Hydroxymethylbilane → H2O + Uroporphyrinogen III  (cytoplasm)
   Genes: BN1247_RS02660
   KEGG R03165; MetaNetX MNXR105139

5. Uroporphyrinogen Decarboxylase (Uroporphyrinogen Iii), EC 4.1.1.37
   4 H+ + Uroporphyrinogen III → 4 CO2 + Coproporphyrinogen III  (cytoplasm)
   Genes: BN1247_RS11870
   KEGG R03197; MetaNetX MNXR105140

6. Coproporphyrinogen Oxidase (O2 Required), EC 1.3.3.3
   Coproporphyrinogen III + 2 H+ + O2 → 2 CO2 + 2 H2O + Protoporphyrinogen IX  (cytoplasm)
   Genes: BN1247_RS08770
   Rhea 18260; KEGG R03220; MetaNetX MNXR96880

7. protoporphyrin hydrolase, EC 1.3.3.4
   3 O2 + 2 Protoporphyrinogen IX → 6 H2O + 2 Protoporphyrin  (cytoplasm)
   Genes: BN1247_RS11880
   MetaNetX MNXR69777

8. Ferrochelatase, Cytosol
   Fe2+ + Protoporphyrin → 2 H+ + Protoheme  (cytoplasm)
   Genes: BN1247_RS11875
   MetaNetX MNXR70157

9. Heme O synthase, EC 2.5.1.-
   Farnesyl diphosphate + H2O + Protoheme → Heme O + Diphosphate  (cytoplasm)
   Genes: BN1247_RS02690
   MetaNetX MNXR83103

10. uroporphyrinogen decarboxylase (uroporphyrinogen I), EC 4.1.1.37
   UroporphyrinogenI + 4 H+ → 4 CO2 + Coproporphyrinogen I  (cytoplasm)
   Genes: BN1247_RS11870
   MetaNetX MNXR5289

Subsystem: Heme synthesis